Valine, leucine and isoleucine degradation - Bradyrhizobium barranii subsp. barranii
KEGG pathway bban00280
Organism: Bradyrhizobium barranii subsp. barranii (Prokaryotes > Bacteria > Alphaproteobacteria > Bradyrhizobium)
The steps and any description are KEGG's general ones. This genome's genes are matched to them by orthology.
Class: Metabolism > Amino acid metabolism

Propanoyl-CoA metabolism, propanoyl-CoA => succinyl-CoA (module M00741, complete in this genome)
Step 1: Propanoyl-CoA => (S)-Methylmalonyl-CoA. ATP + Propanoyl-CoA + HCO3- <=> ADP + Orthophosphate + (S)-Methylmalonyl-CoA (R01859, EC 6.4.1.3). Catalysed by propionyl-CoA carboxylase alpha subunit: J4G43_031805; propionyl-CoA carboxylase beta subunit: J4G43_032155.
Step 2: (S)-Methylmalonyl-CoA <=> (R)-Methylmalonyl-CoA. (R)-Methylmalonyl-CoA <=> (S)-Methylmalonyl-CoA (R02765, EC 5.1.99.1). Catalysed by methylmalonyl-CoA/ethylmalonyl-CoA epimerase: mce (J4G43_029600).
Step 3: (R)-Methylmalonyl-CoA <=> Succinyl-CoA (R00833, EC 5.4.99.2). Catalysed by methylmalonyl-CoA mutase: scpA (J4G43_017370), J4G43_017380.

Leucine degradation, leucine => acetoacetate + acetyl-CoA (module M00036, partly present)
Step 1: L-Leucine <=> 4-Methyl-2-oxopentanoate. L-Leucine + 2-Oxoglutarate <=> 4-Methyl-2-oxopentanoate + L-Glutamate (R01090, EC 2.6.1.42). Catalysed by branched-chain amino acid aminotransferase: J4G43_008600, J4G43_050510.
Step 2: 4-Methyl-2-oxopentanoate + Enzyme N6-(lipoyl)lysine => [Dihydrolipoyllysine-residue (2-methylpropanoyl)transferase] S-(3-methylbutanoyl)dihydrolipoyllysine. Reaction R07601 then R07602. No gene is listed for this step.
Step 3: [Dihydrolipoyllysine-residue (2-methylpropanoyl)transferase] S-(3-methylbutanoyl)dihydrolipoyllysine => 3-Methylbutanoyl-CoA + Enzyme N6-(dihydrolipoyl)lysine. Reaction R04097. No gene is listed for this step.
Step 4: Enzyme N6-(dihydrolipoyl)lysine => Enzyme N6-(lipoyl)lysine. Enzyme N6-(dihydrolipoyl)lysine + NAD+ <=> Enzyme N6-(lipoyl)lysine + NADH + H+ (R07618, EC 1.8.1.4). Catalysed by dihydrolipoyl dehydrogenase: lpdA (J4G43_002150), lpdA (J4G43_028915).
Step 5: From the product of step 3: 3-Methylbutanoyl-CoA => 3-Methylcrotonyl-CoA. 3-Methylbutanoyl-CoA + FAD <=> 3-Methylcrotonyl-CoA + FADH2 (R04095, EC 1.3.8.4, 1.3.8.7). Catalysed by acyl-CoA dehydrogenase: J4G43_011085, J4G43_011235, J4G43_016815, J4G43_016850, J4G43_017060, J4G43_021295, J4G43_032540, J4G43_041775, J4G43_049230, J4G43_050040, J4G43_051170, J4G43_051305; isovaleryl-CoA dehydrogenase: J4G43_025470.
Step 6: 3-Methylcrotonyl-CoA => 3-Methylglutaconyl-CoA. ATP + 3-Methylcrotonyl-CoA + HCO3- <=> ADP + Orthophosphate + 3-Methylglutaconyl-CoA (R04138, EC 6.4.1.4). Catalysed by 3-methylcrotonyl-CoA carboxylase alpha subunit: J4G43_025480; 3-methylcrotonyl-CoA carboxylase beta subunit: J4G43_025475.
Step 7: 3-Methylglutaconyl-CoA <=> (S)-3-Hydroxy-3-methylglutaryl-CoA. (S)-3-Hydroxy-3-methylglutaryl-CoA <=> 3-Methylglutaconyl-CoA + H2O (R02085, EC 4.2.1.18). Catalysed by methylglutaconyl-CoA hydratase: J4G43_049215.
Step 8: (S)-3-Hydroxy-3-methylglutaryl-CoA => Acetoacetate. (S)-3-Hydroxy-3-methylglutaryl-CoA <=> Acetyl-CoA + Acetoacetate (R01360, EC 4.1.3.4). Catalysed by hydroxymethylglutaryl-CoA lyase: J4G43_014615, J4G43_025485, J4G43_028565.

Further reactions
- (S)-2-Methylbutanoyl-CoA => 2-Methylbut-2-enoyl-CoA. (S)-2-Methylbutanoyl-CoA + Acceptor <=> 2-Methylbut-2-enoyl-CoA + Reduced acceptor (R03172, EC 1.3.8.7). Catalysed by acyl-CoA dehydrogenase: J4G43_011085, J4G43_011235, J4G43_016815, J4G43_016850, J4G43_017060, J4G43_021295, J4G43_032540, J4G43_041775, J4G43_049230, J4G43_050040, J4G43_051170, J4G43_051305.
- 2-Methylbut-2-enoyl-CoA => (2S,3S)-3-Hydroxy-2-methylbutanoyl-CoA. (2S,3S)-3-Hydroxy-2-methylbutanoyl-CoA <=> 2-Methylbut-2-enoyl-CoA + H2O (R04204, EC 4.2.1.17). Catalysed by enoyl-CoA hydratase: J4G43_017280; 3-hydroxyacyl-CoA dehydrogenase / enoyl-CoA hydratase / 3-hydroxybutyryl-CoA epimerase: J4G43_013330, J4G43_048690.
- (2S,3S)-3-Hydroxy-2-methylbutanoyl-CoA <=> 2-Methylacetoacetyl-CoA. (2S,3S)-3-Hydroxy-2-methylbutanoyl-CoA + NAD+ <=> 2-Methylacetoacetyl-CoA + NADH + H+ (R04203, EC 1.1.1.35). Catalysed by 3-hydroxyacyl-CoA dehydrogenase / enoyl-CoA hydratase / 3-hydroxybutyryl-CoA epimerase: J4G43_013330, J4G43_048690.
- 2-Methylacetoacetyl-CoA => Propanoyl-CoA + Acetyl-CoA. Propanoyl-CoA + Acetyl-CoA <=> CoA + 2-Methylacetoacetyl-CoA (R00927, EC 2.3.1.16). Catalysed by acetyl-CoA acyltransferase: J4G43_007190, J4G43_008990, J4G43_046780.
- Acetyl-CoA <=> Acetoacetyl-CoA. 2 Acetyl-CoA <=> CoA + Acetoacetyl-CoA (R00238, EC 2.3.1.16, 2.3.1.9). Catalysed by acetyl-CoA C-acetyltransferase: J4G43_007190, J4G43_008990, J4G43_046780, J4G43_013325, J4G43_021910, J4G43_022125, J4G43_032070, J4G43_036925, J4G43_048685, J4G43_050495.
- 2-Methylpropanoyl-CoA => 2-Methylprop-2-enoyl-CoA. 2-Methylpropanoyl-CoA + Acceptor <=> 2-Methylprop-2-enoyl-CoA + Reduced acceptor (R02661, EC 1.3.8.7). Catalysed by acyl-CoA dehydrogenase: J4G43_011085, J4G43_011235, J4G43_016815, J4G43_016850, J4G43_017060, J4G43_021295, J4G43_032540, J4G43_041775, J4G43_049230, J4G43_050040, J4G43_051170, J4G43_051305.
- 2-Methylprop-2-enoyl-CoA => (S)-3-Hydroxyisobutyryl-CoA. 2-Methylprop-2-enoyl-CoA + H2O <=> (S)-3-Hydroxyisobutyryl-CoA (R04224, EC 4.2.1.17). Catalysed by enoyl-CoA hydratase: J4G43_017280; 3-hydroxyacyl-CoA dehydrogenase / enoyl-CoA hydratase / 3-hydroxybutyryl-CoA epimerase: J4G43_013330, J4G43_048690.
- (S)-3-Hydroxyisobutyrate <=> (S)-Methylmalonate semialdehyde. (S)-3-Hydroxyisobutyrate + NAD+ <=> (S)-Methylmalonate semialdehyde + NADH + H+ (R05066, EC 1.1.1.31). Catalysed by 3-hydroxyisobutyrate dehydrogenase: J4G43_014900, mmsB (J4G43_022170), J4G43_022605.
- (S)-Methylmalonate semialdehyde => Methylmalonate. (S)-Methylmalonate semialdehyde + NAD+ + H2O <=> Methylmalonate + NADH + H+ (R03869, EC 1.2.1.3). Catalysed by aldehyde dehydrogenase (NAD+): J4G43_007875, J4G43_016210, J4G43_020800, J4G43_034565.
- Methylmalonate => (R)-Methylmalonyl-CoA. Methylmalonate + CoA + ATP <=> (R)-Methylmalonyl-CoA + AMP + Diphosphate (R03383, EC 6.2.1.-). Catalysed by malonyl-CoA/methylmalonyl-CoA synthetase: J4G43_001815.
- 3-Methylcrotonyl-CoA <=> 3-Hydroxyisovaleryl-CoA. 3-Hydroxyisovaleryl-CoA <=> 3-Methylcrotonyl-CoA + H2O (R04137, EC 4.2.1.17). Catalysed by enoyl-CoA hydratase: J4G43_017280; 3-hydroxyacyl-CoA dehydrogenase / enoyl-CoA hydratase / 3-hydroxybutyryl-CoA epimerase: J4G43_013330, J4G43_048690.
- Acetoacetate <=> Acetoacetyl-CoA. Succinyl-CoA + Acetoacetate <=> Succinate + Acetoacetyl-CoA (R00410, EC 2.8.3.5). Catalysed by 3-oxoacid CoA-transferase subunit A: J4G43_009935; 3-oxoacid CoA-transferase subunit B: J4G43_009940.
- Acetoacetate => Acetoacetyl-CoA. ATP + Acetoacetate + CoA <=> AMP + Diphosphate + Acetoacetyl-CoA (R01357, EC 6.2.1.16). Catalysed by acetoacetyl-CoA synthetase: J4G43_028210.
- L-Valine <=> 3-Methyl-2-oxobutanoic acid. L-Valine + 2-Oxoglutarate <=> 3-Methyl-2-oxobutanoic acid + L-Glutamate (R01214, EC 2.6.1.42). Catalysed by branched-chain amino acid aminotransferase: J4G43_008600, J4G43_050510.
- 2-Methyl-3-oxopropanoate => Propanoyl-CoA. 2-Methyl-3-oxopropanoate + CoA + NAD+ <=> Propanoyl-CoA + CO2 + NADH + H+ (R00922, EC 1.2.1.27). Catalysed by malonate-semialdehyde dehydrogenase (acetylating) / methylmalonate-semialdehyde dehydrogenase: J4G43_020460, J4G43_022155.
- L-Isoleucine <=> (S)-3-Methyl-2-oxopentanoic acid. L-Isoleucine + 2-Oxoglutarate <=> (S)-3-Methyl-2-oxopentanoic acid + L-Glutamate (R02199, EC 2.6.1.42). Catalysed by branched-chain amino acid aminotransferase: J4G43_008600, J4G43_050510.
- L-3-Aminoisobutanoate <=> (S)-Methylmalonate semialdehyde. L-Alanine + (S)-Methylmalonate semialdehyde <=> Pyruvate + L-3-Aminoisobutanoate (R04187, EC 2.6.1.18). Catalysed by beta-alanine--pyruvate transaminase: J4G43_011585.

Modules complete in this genome
- Propanoyl-CoA metabolism, propanoyl-CoA => succinyl-CoA (M00741)
